Glycosphingolipid biosynthesis - ganglio series in Coccidioides posadasii (strain C735)
Subsystem of Path2Models BMID000000140573, a genome-scale metabolic model of Coccidioides posadasii (strain C735). It holds 2 reactions and 2 genes.
The model assigns no subsystems; reactions are grouped by the KEGG pathway of their KEGG reaction, so a group may be only a fragment of its pathway. Arrows are two-way because the pipeline did not curate directions.

1. (N-Acetylneuraminyl)-galactosylglucosylceramide N-acetylgalactosaminyltransferase (MNXR56880_i), EC 2.4.1.165, 2.4.1.92
   H(+) + UDP + beta-D-GalNAc-(1->4)-[alpha-Neu5Ac-(2->3)]-beta-D-Gal-(1->4)-beta-D-Glc-(1<->1')-Cer <=> UDP-N-acetyl-alpha-D-galactosamine + alpha-N-acetylneuraminyl-(2->3)-alpha-D-galactosyl-(1->4)-beta-D-glucosyl-(1<->1)-ceramide  (intracellular)
   Genes: CPC735_052670 or CPC735_069070

2. N-Acetyl-D-galactosaminyl-(N-acetylneuraminyl)-D-galactosyl-D- glucosylceramide N-acetylhexosaminohydrolase (MNXR59672_i), EC 3.2.1.52
   H2O + beta-D-GalNAc-(1->4)-[alpha-Neu5Ac-(2->3)]-beta-D-Gal-(1->4)-beta-D-Glc-(1<->1')-Cer <=> N-acetyl-D-galactosamine + alpha-N-acetylneuraminyl-(2->3)-alpha-D-galactosyl-(1->4)-beta-D-glucosyl-(1<->1)-ceramide  (intracellular)
   Genes: CPC735_052670 or CPC735_069070

Genes: CPC735_052670, CPC735_069070